One subsystem of Gut microbiome atlas model msp_0400, a genome-scale metabolic model of unclassified Ruminococcaceae (metagenomic species pangenome msp_0400): 15 reactions.
The model file names no subsystems; reactions are grouped by the subsystem or pathway that their identifiers have in BiGG, VMH, KEGG or MetaCyc, so a group may be only a fragment of its pathway.

reaction | equation | compartment | EC | gene rule | PMID
ATP:L-aspartate 4-phosphotransferase | ATP + L-Aspartate + H+ <-> ADP + 4-Phospho-L-aspartate | cytosol | 2.7.2.4 | - | -
L-Aspartate-4-semialdehyde:NADP+ oxidoreductase (phosphorylating) | NADP + Phosphate + L-Aspartate4-semialdehyde <-> NADPH + 4-Phospho-L-aspartate | cytosol | 1.2.1.11 | - | -
L-Cystathionine Lysteine-lyase (deaminating) | H2O + Cystathionine <-> NH3 + L-Cysteine + 2-Oxobutyrate | cytosol | 4.4.1.1 | - | -
ATP:L-homoserine O-phosphotransferase | ATP + L-Homoserine -> ADP + O-Phospho-L-homoserine | cytosol | 2.7.1.39 | - | -
O-Phospho-L-homoserine phospho-lyase (adding water) | H2O + O-Phospho-L-homoserine -> Phosphate + H+ + L-Threonine | cytosol | 4.2.3.1, 4.2.99.2 | - | -
L-threonine ammonia-lyase | L-Threonine -> NH3 + 2-Oxobutyrate | cytosol | 4.3.1.19 | - | -
L-serine ammonia-lyase | L-Serine -> NH3 + Pyruvate | cytosol | 4.2.1.13, 4.3.1.15, 4.3.1.17, 4.3.1.19 | - | -
L-Serine:pyruvate aminotransferase | Pyruvate + L-Serine <-> L-Alanine + Hydroxypyruvate | cytosol | 2.6.1.51 | - | -
L-Serine:glyoxylate aminotransferase | Glyoxalate + L-Serine <-> Glycine + Hydroxypyruvate | cytosol | 2.6.1.45 | - | -
Glycine:2-oxoglutarate aminotransferase | 2-Oxoglutarate + Glycine <-> L-Glutamate + Glyoxalate | cytosol | 2.6.1.4 | - | -
3-Phosphoserine:2-oxoglutarate aminotransferase | 2-Oxoglutarate + phosphoserine <-> L-Glutamate + 3-Phosphonooxypyruvate | cytosol | 2.6.1.52 | - | -
L-2,4-diaminobutyrate:2-oxoglutarate 4-aminotransferase | L-Glutamate + L-Aspartate4-semialdehyde <-> 2-Oxoglutarate + L-2,4-Diaminobutyrate | cytosol | 2.6.1.76 | - | -
3-Phospho-D-glycerate:NAD+ 2-oxidoreductase | NADH + H+ + 3-Phosphonooxypyruvate -> NAD + 3-Phosphoglycerate | cytosol | 1.1.1.95 | - | -
5,10-Methylenetetrahydrofolate:glycine hydroxymethyltransferase | H2O + Glycine + 5-10-Methylenetetrahydrofolate <-> L-Serine + Tetrahydrofolate | cytosol | 2.1.2.1 | - | -
L-Serine hydro-lyase (adding indoleglycerol-phosphate) | L-Serine + Indoleglycerol phosphate -> H2O + L-Tryptophan + Glyceraldehyde3-phosphate | cytosol | 4.2.1.20 | - | -

Subsystem: Glycine, serine and threonine metabolism